# Vitamin B6 metabolism - Pseudomonas hygromyciniae
KEGG pathway phyg00750
Organism: Pseudomonas hygromyciniae (Prokaryotes > Bacteria > other Gammaproteobacteria > Pseudomonas)
The steps and any description are KEGG's general ones. This genome's genes are matched to them by orthology.
Only part of this genome's gene assignments is listed here.
Class: Metabolism > Metabolism of cofactors and vitamins

[Pyridoxal phosphate biosynthesis, erythrose-4P => pyridoxal-P (module M00124, complete in this genome)]
(1) D-Erythrose 4-phosphate <=> 4-Phospho-D-erythronate. D-Erythrose 4-phosphate + NAD+ + H2O <=> 4-Phospho-D-erythronate + NADH + H+ (R01825, EC 1.2.1.72). Catalysed by D-erythrose 4-phosphate dehydrogenase: epd (JTY93_25295).
(2) 4-Phospho-D-erythronate <=> 2-Oxo-3-hydroxy-4-phosphobutanoate. 4-Phospho-D-erythronate + NAD+ <=> 2-Oxo-3-hydroxy-4-phosphobutanoate + NADH + H+ (R04210, EC 1.1.1.290). Catalysed by erythronate-4-phosphate dehydrogenase: pdxB (JTY93_18190).
(3) 2-Oxo-3-hydroxy-4-phosphobutanoate <=> O-Phospho-4-hydroxy-L-threonine. O-Phospho-4-hydroxy-L-threonine + 2-Oxoglutarate <=> 2-Oxo-3-hydroxy-4-phosphobutanoate + L-Glutamate (R05085, EC 2.6.1.52). Catalysed by phosphoserine aminotransferase: serC (JTY93_08830).
(4) O-Phospho-4-hydroxy-L-threonine => 2-Amino-3-oxo-4-phosphonooxybutyrate. O-Phospho-4-hydroxy-L-threonine + NAD+ <=> 2-Amino-3-oxo-4-phosphonooxybutyrate + NADH + H+ (R05681, EC 1.1.1.262). Catalysed by 4-hydroxythreonine-4-phosphate dehydrogenase: pdxA (JTY93_24340).
(5) 2-Amino-3-oxo-4-phosphonooxybutyrate => 3-Amino-2-oxopropyl phosphate. 2-Amino-3-oxo-4-phosphonooxybutyrate <=> 3-Amino-2-oxopropyl phosphate + CO2 (R07406, EC 1.1.1.262). Catalysed by 4-hydroxythreonine-4-phosphate dehydrogenase: pdxA.
(6) 3-Amino-2-oxopropyl phosphate => Pyridoxine phosphate. 3-Amino-2-oxopropyl phosphate + 1-Deoxy-D-xylulose 5-phosphate <=> Pyridoxine phosphate + Orthophosphate + 2 H2O (R05838, EC 2.6.99.2). Catalysed by pyridoxine 5-phosphate synthase: pdxJ (JTY93_21400).
(7) Pyridoxine phosphate => Pyridoxal phosphate. Pyridoxine phosphate + Oxygen <=> Hydrogen peroxide + Pyridoxal phosphate (R00278, EC 1.4.3.5). Catalysed by pyridoxamine 5'-phosphate oxidase: pdxH (JTY93_05995), pdxH (JTY93_11595).

[Further reactions]
O-Phospho-4-hydroxy-L-threonine => 4-Hydroxy-L-threonine. O-Phospho-4-hydroxy-L-threonine + H2O <=> 4-Hydroxy-L-threonine + Orthophosphate (R05086, EC 4.2.3.1). Catalysed by threonine synthase: JTY93_05405.
Pyridoxal => Pyridoxal phosphate. ATP + Pyridoxal <=> ADP + Pyridoxal phosphate (R00174, EC 2.7.1.35). Catalysed by pyridoxine kinase: pdxY (JTY93_27195).
Pyridoxine <=> Pyridoxal. Pyridoxine + Oxygen <=> Pyridoxal + Hydrogen peroxide (R01711, EC 1.4.3.5). Catalysed by pyridoxamine 5'-phosphate oxidase: pdxH.
Pyridoxine => Pyridoxine phosphate. ATP + Pyridoxine <=> ADP + Pyridoxine phosphate (R01909, EC 2.7.1.35). Catalysed by pyridoxine kinase: pdxY.
Pyridoxamine phosphate => Pyridoxal phosphate. Pyridoxamine phosphate + H2O + Oxygen <=> Pyridoxal phosphate + Ammonia + Hydrogen peroxide (R00277, EC 1.4.3.5). Catalysed by pyridoxamine 5'-phosphate oxidase: pdxH.
Pyridoxamine <=> Pyridoxal. Pyridoxamine + H2O + Oxygen <=> Pyridoxal + Ammonia + Hydrogen peroxide (R01710, EC 1.4.3.5). Catalysed by pyridoxamine 5'-phosphate oxidase: pdxH.
Pyridoxamine => Pyridoxamine phosphate. ATP + Pyridoxamine <=> ADP + Pyridoxamine phosphate (R02493, EC 2.7.1.35). Catalysed by pyridoxine kinase: pdxY.

[Modules complete in this genome]
Pyridoxal phosphate biosynthesis, erythrose-4P => pyridoxal-P (M00124)
